D-glycero-D-manno-heptose 7-phosphate biosynthesis in Pandoraea bronchicola

Class: Carbohydrate biosynthesis. Proteins placed by automatic annotation (unreviewed entries).

Sub-pathway: D-glycero-alpha-D-manno-heptose 7-phosphate and D-glycero-beta-D-manno-heptose 7-phosphate from sedoheptulose 7-phosphate
Step 1 of 1: D-sedoheptulose-7-phosphate isomerase (EC 5.3.1.28). Genes: gmhA (PBR20603_02974, A0A5E5BXD6)
  2 D-sedoheptulose 7-phosphate = D-glycero-alpha-D-manno-heptose 7-phosphate + D-glycero-beta-D-manno-heptose 7-phosphate [RHEA:27489]
